Chlorella_variabilis_iAJ526 (ankueken/Upstream_Algorithm): Transport chloroplast
Organism: Chlorella variabilis
114 reactions and 5 genes.

- 2,3 Dihydroxy isovalerate [cytosol] <-> 2,3 Dihydroxy isovalerate [mitochondria]. 23_Dihydroxy_3_methylbutanoate transport mitochondria, no gene assigned.
- 2,3 Dihydroxy 3 methylvalerate [cytosol] <-> 2,3 Dihydroxy 3 methylvalerate [chloroplast]. 23_Dihydroxy_3_methylpentanoate transport chloroplast, no gene assigned.
- 2 Phosphoglycolate [chloroplast] <-> 2 Phosphoglycolate [cytosol]. 2_Phosphoglycolate transport via passive diffusion chloroplast, no gene assigned.
- 2 Isopropylmalate [cytosol] <-> 2 Isopropylmalate [chloroplast]. 3_Carboxy_3_hydroxy_4_methylpentanoate transport, no gene assigned.
- 3 Methyl 2 oxobutanoate [cytosol] <-> 3 Methyl 2 oxobutanoate [chloroplast]. 3_Methyl_2_oxobutanoate transport, no gene assigned.
- 3 Methyl 2 oxobutanoate [cytosol] <-> 3 Methyl 2 oxobutanoate [mitochondria]. 3_Methyl_2_oxobutanoate transport, no gene assigned.
- 3 Phosphoglycerate [cytosol] + Phosphate [chloroplast] <-> 3 Phosphoglycerate [chloroplast] + Phosphate [cytosol]. 3_Phospho_D_glycerate transport via triose phosphate translocator from chloroplast, no gene assigned.
- GABA [cytosol] <-> GABA [chloroplast]. 4_aminobutanoate transport via diffusion, no gene assigned.
- GABA [cytosol] + H+ [cytosol] -> GABA [chloroplast] + H+ [chloroplast]. Gamma_aminobutyric acid permease, no gene assigned.
- 6 phospho D glucono 1 5 lactone [cytosol] <-> 6 phospho D glucono 1 5 lactone [chloroplast]. 6_phospho_D_glucono_15_lactone transport via diffusion chloroplast, no gene assigned.
- Acetyl CoA [cytosol] + CoA [chloroplast] <-> Acetyl CoA [chloroplast] + CoA [cytosol]. Acetyl_CoA:CoA antiporter chloroplast, no gene assigned.
- O Acetyl L serine [chloroplast] -> O Acetyl L serine [cytosol]. efflux pump for O_acetylserine chloroplast, no gene assigned.
- Acetate [cytosol] <-> Acetate [chloroplast]. acetate transport chloroplast, no gene assigned.
- AIR [cytosol] <-> AIR [chloroplast] + H+ [chloroplast]. AIR transport chloroplast, no gene assigned.
- 2 Oxoglutarate [cytosol] + Na+ [cytosol] <-> 2 Oxoglutarate [chloroplast] + Na+ [chloroplast]. 2_oxoglutarate transport to chloroplast by sodium_ion symport, no gene assigned.
- 2 Oxoglutarate [cytosol] + L Malate [chloroplast] <-> 2 Oxoglutarate [chloroplast] + L Malate [cytosol]. akg/malate antiport, no gene assigned.
- L Malate [cytosol] + L Glutamate [chloroplast] -> L Malate [chloroplast] + L Glutamate [cytosol]. malate/glutamate antiport, no gene assigned.
- L Malate [cytosol] + Na+ [cytosol] <-> L Malate [chloroplast] + Na+ [chloroplast]. L_malate transport to chloroplast by sodium_ion symport, no gene assigned.
- L Malate [chloroplast] + Oxaloacetate [cytosol] -> L Malate [cytosol] + Oxaloacetate [chloroplast]. malate/oxaloacetate shuttle chloroplast, no gene assigned.
- beta Alanine [cytosol] <-> beta Alanine [chloroplast]. beta_alanine transport chloroplast, no gene assigned.
- S Adenosylmethioninamine [cytosol] <-> S Adenosylmethioninamine [chloroplast]. S_Adenosylmethioninamine transport via diffusion chloroplast, no gene assigned.
- S Adenosyl homocysteine [cytosol] + S Adenosyl L methionine [chloroplast] <-> S Adenosyl homocysteine [chloroplast] + S Adenosyl L methionine [cytosol]. S_Adenosyl_L_methionine reversible transport chloroplast, no gene assigned.
- AMP [cytosol] <-> AMP [chloroplast]. AMP transport chloroplast, no gene assigned.
- L Aspartate [cytosol] + Na+ [cytosol] <-> L Aspartate [chloroplast] + Na+ [chloroplast]. Aspartate:Na symporter chloroplast, no gene assigned.
- L Aspartate [cytosol] + H+ [cytosol] <-> L Aspartate [chloroplast] + H+ [chloroplast]. Amino acid transporter asp_L chloroplast, no gene assigned.
- L Aspartate4 semialdehyde [cytosol] <-> L Aspartate4 semialdehyde [chloroplast]. aspartate semialdehyde transport chloroplast, no gene assigned.
- ADP [chloroplast] + Phosphate [chloroplast] + 4 H+ [thylakoid Lumen] -> H2O [thylakoid Lumen] + ATP [chloroplast] + 3 H+ [chloroplast]. ATP synthase gamma chain (EC 3.6.3.14), encoded by CHLNCDRAFT_138755.
- ADP [cytosol] + ATP [chloroplast] + 3 H+ [cytosol] -> ADP [chloroplast] + ATP [cytosol] + 3 H+ [chloroplast]. ADP/ATP transporter chloroplast, no gene assigned.
- CMP [cytosol] <-> CMP [chloroplast]. CMP transport via diffusion chloroplast, no gene assigned.
- CO2 [cytosol] -> CO2 [chloroplast]. CO2 chloroplast transport, no gene assigned.
- CoA [cytosol] <-> CoA [chloroplast]. CoA transporter chloroplast, no gene assigned.
- CTP [cytosol] <-> CTP [chloroplast]. CTP transport via diffusion chloroplast, no gene assigned.
- L Cysteine [cytosol] <-> L Cysteine [chloroplast]. cysteine transport chloroplast, no gene assigned.
- Glycerone phosphate [cytosol] + Phosphate [chloroplast] <-> Glycerone phosphate [chloroplast] + Phosphate [cytosol]. Dihydroxyacetone phosphate transport via triose_phosphate translocator from chloroplast, no gene assigned.
- DMAPP [chloroplast] <-> DMAPP [cytosol]. dimethylallyl_diphosphate transport, no gene assigned.
- beta D Fructose 6 phosphate [chloroplast] -> beta D Fructose 6 phosphate [cytosol]. beta_fructose 6_phosphate transport chloroplast, no gene assigned.
- beta D Fructose 6 phosphate [chloroplast] + Phosphate [cytosol] -> beta D Fructose 6 phosphate [cytosol] + Phosphate [chloroplast]. Fructose_6_phosphate transport via hexose_phosphate translocator chloroplast, no gene assigned.
- Palmitate [chloroplast] <-> Palmitate [cytosol]. fatty acid transport 16:0, no gene assigned.
- hexadecenoate [chloroplast] <-> hexadecenoate [cytosol]. fatty acid transport 16:19Z, no gene assigned.
- octadecenoate [chloroplast] <-> octadecenoate [cytosol]. fatty acid transport 18:111Z, no gene assigned.
- octadecenoate (18:1(9Z)) [chloroplast] <-> octadecenoate (18:1(9Z)) [cytosol]. fatty acid transport 18:19Z, no gene assigned.
- FADH2 [cytosol] <-> FADH2 [chloroplast]. FADH2 transport chloroplast, no gene assigned.
- FAD [cytosol] <-> FAD [chloroplast]. FAD transport by free diffusion chloroplast, no gene assigned.
- Fe2+ [cytosol] -> Fe2+ [chloroplast]. ferrous iron transport chloroplast, no gene assigned.
- Iron (Fe3+) [cytosol] + ATP [cytosol] + H2O [cytosol] -> Iron (Fe3+) [chloroplast] + ADP [cytosol] + Phosphate [cytosol] + H+ [cytosol]. ferric iron transport ABC_type chloroplast, no gene assigned.
- Formate [chloroplast] + H+ [chloroplast] -> Formate [cytosol] + H+ [cytosol]. formate transport out via proton symport chloroplast, no gene assigned.
- Farnesyldiphosphate [chloroplast] <-> Farnesyldiphosphate [cytosol]. farnesyl pyrophosphate transport, no gene assigned.
- Glucose 1 phosphate [cytosol] + Phosphate [chloroplast] <-> Glucose 1 phosphate [chloroplast] + Phosphate [cytosol]. Glucose 1_phosphate:pi antiporter chloroplast, no gene assigned.
- Glyceraldehyde3 phosphate [cytosol] + Phosphate [chloroplast] <-> Glyceraldehyde3 phosphate [chloroplast] + Phosphate [cytosol]. Glyceraldehyde 3_phosphate transport via triose_phosphate translocator from chloroplast, no gene assigned.
- alpha D glucose 6 phosphate [cytosol] + Phosphate [chloroplast] <-> alpha D glucose 6 phosphate [chloroplast] + Phosphate [cytosol]. alpha_glucose 6_phosphate:pi antiporter chloroplast, no gene assigned.
- beta D Glucose 6 phosphate [cytosol] + Phosphate [chloroplast] <-> beta D Glucose 6 phosphate [chloroplast] + Phosphate [cytosol]. beta_glucose 6_phosphate:pi antiporter chloroplast, no gene assigned.
- Galactose [cytosol] + H+ [cytosol] <-> Galactose [chloroplast] + H+ [chloroplast]. Galactose:H symporter, no gene assigned.
- L Glutamine [cytosol] + H+ [cytosol] <-> L Glutamine [chloroplast] + H+ [chloroplast]. Vacuolar amino acid transporter  chloroplast, no gene assigned.
- GABA [cytosol] + L Glutamate [chloroplast] -> GABA [chloroplast] + L Glutamate [cytosol]. Glutamate:gamma_aminobutyrate antiporter chloroplast irreversible, no gene assigned.
- L Glutamate [chloroplast] + Na+ [chloroplast] -> L Glutamate [cytosol] + Na+ [cytosol]. Glutamate:Na symporter chloroplast, no gene assigned.
- L Glutamate [chloroplast] + H+ [chloroplast] -> L Glutamate [cytosol] + H+ [cytosol]. Amino acid transporter glu_L chloroplast, no gene assigned.
- Glycolate [cytosol] <-> Glycolate [chloroplast]. glycolate transport chloroplast, no gene assigned.
- Glycine [cytosol] + Na+ [cytosol] <-> Glycine [chloroplast] + Na+ [chloroplast]. Neutral amino acid transporter gly chloroplast, no gene assigned.
- Glycine [cytosol] + H+ [cytosol] <-> Glycine [chloroplast] + H+ [chloroplast]. Amino acid transporter gly chloroplast, no gene assigned.
- Geranyldiphosphate [chloroplast] <-> Geranyldiphosphate [cytosol]. geranyl pyrophosphate transport, no gene assigned.
- Glycerol 3 phosphate [chloroplast] <-> Glycerol 3 phosphate [cytosol]. glycerol 3_phosphate transport chloroplast, no gene assigned.
- H2O [cytosol] <-> H2O [chloroplast]. H2O transport chloroplast, no gene assigned.
- H2 [cytosol] <-> H2 [chloroplast]. hydrogen transport chloroplast, no gene assigned.
- H+ [cytosol] + H2CO3 [cytosol] -> H+ [chloroplast] + H2CO3 [chloroplast]. hco3 transport chloroplast, no gene assigned.
- Homocysteine [cytosol] <-> Homocysteine [chloroplast]. homocysteine transport chloropalst, no gene assigned.
- L Histidine [cytosol] + H+ [cytosol] <-> L Histidine [chloroplast] + H+ [chloroplast]. Amino acid transporter his_L chloroplast, no gene assigned.
- L Isoleucine [cytosol] + H+ [cytosol] <-> L Isoleucine [chloroplast] + H+ [chloroplast]. Vacuolar amino acid transporter ile_L chloroplast, no gene assigned.
- IMP [cytosol] <-> IMP [chloroplast]. IMP transport chloroplast, no gene assigned.
- Isopentenyldiphosphate [chloroplast] <-> Isopentenyldiphosphate [cytosol]. isopentenyl_diphosphate transport, no gene assigned.
- L Leucine [cytosol] + H+ [cytosol] <-> L Leucine [chloroplast] + H+ [chloroplast]. Vacuolar amino acid transporter leu_L chloroplast, no gene assigned.
- D-Mannose [cytosol] <-> D-Mannose [chloroplast]. mannose transport chloroplast, no gene assigned.
- 5 10 Methenyltetrahydrofolate [cytosol] + H+ [cytosol] <-> 5 10 Methenyltetrahydrofolate [chloroplast] + H+ [chloroplast]. 510_Methenyltetrahydrofolate uptake carrier chloroplast, no gene assigned.
- Mg [cytosol] <-> Mg [chloroplast]. Divalent cation Mg2 transport system chloroplast, no gene assigned.
- Na+ [chloroplast] + ATP [chloroplast] + H2O [chloroplast] -> Na+ [cytosol] + ADP [chloroplast] + Phosphate [chloroplast] + H+ [chloroplast]. Na_translocating F_type ATPase chloroplast (EC 3.6.3.15, 3.6.3.7), no gene assigned.
- H+ [chloroplast] + Na+ [cytosol] <-> H+ [cytosol] + Na+ [chloroplast]. Na/H antiporter chloroplast, no gene assigned.
- Na+ [cytosol] <-> Na+ [chloroplast]. Voltage_sensitive Na channel chloroplast, no gene assigned.
- NADH [cytosol] <-> NADH [chloroplast]. nadh transport chloroplast, no gene assigned.
- NADPH [chloroplast] -> NADPH [cytosol]. NADPH transport, no gene assigned.
- NADP [cytosol] <-> NADP [chloroplast]. NADP transport  by free diffusion chloroplast, no gene assigned.
- NAD [cytosol] -> NAD [chloroplast]. nad transport chloroplast, no gene assigned.
- NH3 [cytosol] + H+ [cytosol] <-> NH3 [chloroplast] + H+ [chloroplast]. Ammonia transport via diffusion, encoded by CHLNCDRAFT_56592 or CHLNCDRAFT_36096 or CHLNCDRAFT_136742 or CHLNCDRAFT_141357.
- Nitrite [cytosol] <-> Nitrite [chloroplast]. nitrite transport chloroplast, no gene assigned.
- O2 [cytosol] <-> O2 [chloroplast]. O2 transport via diffusion, no gene assigned.
- Octadecanoate (n-C18:0) [chloroplast] <-> Octadecanoate (n-C18:0) [cytosol]. Stearic acid transport chloroplast, no gene assigned.
- 3 phosphoadenylylsulfate [chloroplast] + Adenosine 3 5 bisphosphate [cytosol] <-> 3 phosphoadenylylsulfate [cytosol] + Adenosine 3 5 bisphosphate [chloroplast]. PAPS:PAP antiporter chloroplast, no gene assigned.
- Phosphoenolpyruvate [cytosol] + Phosphate [chloroplast] -> Phosphoenolpyruvate [chloroplast] + Phosphate [cytosol]. Phosphoenolpyruvate:Pi antiporter chloroplast, no gene assigned.
- Heme [chloroplast] <-> Heme [cytosol]. protoheme transport chloroplast, no gene assigned.
- L Phenylalanine [cytosol] <-> L Phenylalanine [chloroplast]. phenylalanine transport chloroplast, no gene assigned.
- Phosphate [chloroplast] + Na+ [chloroplast] -> Phosphate [cytosol] + Na+ [cytosol]. Pi:Na symporter chloroplast, no gene assigned.
- Palmitoyl CoA [cytosol] <-> Palmitoyl CoA [chloroplast]. palmitoyl_CoA transport chloroplast, no gene assigned.
- Propionate [cytosol] <-> Propionate [chloroplast]. propanoate transport chloroplast, no gene assigned.
- Propionyl CoA [cytosol] <-> Propionyl CoA [chloroplast]. propanoyl_CoA transport chloroplast, no gene assigned.
- Prephenate [cytosol] <-> Prephenate [chloroplast]. prephenate transport chloroplast, no gene assigned.
- PPi [chloroplast] + H+ [chloroplast] -> PPi [cytosol]. PPi chloroplast transfer, no gene assigned.
- Pyruvate [cytosol] <-> Pyruvate [chloroplast]. pyruvate transport by free diffusion chloroplast, no gene assigned.
- ribose 5 phosphate [cytosol] <-> ribose 5 phosphate [chloroplast]. Ribose 5_phosphate exchange chloroplast, no gene assigned.
- Riboflavin [cytosol] <-> Riboflavin [chloroplast]. riboflavin transport chloroplast, no gene assigned.
- L Serine [cytosol] + Na+ [cytosol] <-> L Serine [chloroplast] + Na+ [chloroplast]. Neutral amino acid transporter ser_L chloroplast, no gene assigned.
- L Serine [cytosol] + H+ [cytosol] <-> L Serine [chloroplast] + H+ [chloroplast]. Amino acid transporter ser_L chloroplast, no gene assigned.
- Sulfite [cytosol] <-> Sulfite [chloroplast]. sulfite tranport chloroplast, no gene assigned.
- Fumarate [chloroplast] + Succinate [cytosol] <-> Fumarate [cytosol] + Succinate [chloroplast]. succinate_fumarate antiport chloroplast, no gene assigned.
- Thiamin [cytosol] <-> Thiamin [chloroplast]. Thiamine transport chloroplast, no gene assigned.
- L Threonine [cytosol] + Na+ [cytosol] <-> L Threonine [chloroplast] + Na+ [chloroplast]. Neutral amino acid transporter thr_L chloroplast, no gene assigned.
- L Threonine [cytosol] + H+ [cytosol] <-> L Threonine [chloroplast] + H+ [chloroplast]. Amino acid transporter thr_L chloroplast, no gene assigned.
- L Tryptophan [cytosol] + H+ [cytosol] <-> L Tryptophan [chloroplast] + H+ [chloroplast]. Tryptophan permease chloroplast, no gene assigned.
- H2O [cytosol] + ATP [cytosol] + H2S2O3 [cytosol] -> ADP [cytosol] + Phosphate [cytosol] + H+ [cytosol] + H2S2O3 [chloroplast]. Thiosulfate_ABC transport (EC 3.6.3.25), no gene assigned.
- L Tyrosine [cytosol] + H+ [cytosol] <-> L Tyrosine [chloroplast] + H+ [chloroplast]. Tyrosine permease chloroplast, no gene assigned.
- UDP glucose [cytosol] + UDP [chloroplast] <-> UDP glucose [chloroplast] + UDP [cytosol]. UDP_glucose antiporter chloroplast, no gene assigned.
- UDP [cytosol] <-> UDP [chloroplast] + H+ [chloroplast]. UDP transport via diffusion chloroplast, no gene assigned.
- L Valine [cytosol] + H+ [cytosol] <-> L Valine [chloroplast] + H+ [chloroplast]. Amino acid transporter val_L chloroplast, no gene assigned.
- H2O2 [cytosol] <-> H2O2 [chloroplast]. hydrogen peroxide transport via diffusion chloroplast, no gene assigned.
- Homogentisate [cytosol] <-> Homogentisate [chloroplast]. homogentisate transport, no gene assigned.
- UDP galactose [cytosol] + UMP [chloroplast] <-> UDP galactose [chloroplast] + UMP [cytosol]. UDP_galactose:UMP antiporter chloroplast, no gene assigned.
- UMP [cytosol] <-> UMP [chloroplast] + H+ [chloroplast]. UMP transport via diffusion chloroplast, no gene assigned.